Organism: Saccharopolyspora karakumensis. Proteins placed by automatic annotation (unreviewed entries).

Sub-pathway: 5-aminolevulinate from L-glutamyl-tRNA(Glu)
Step 1 of 2: glutamyl-tRNA reductase (EC 1.2.1.70). Genes: hemA (E1202_02210, A0A4R5C1Y6)
  (S)-4-amino-5-oxopentanoate + tRNA(Glu) + NADP(+) = L-glutamyl-tRNA(Glu) + NADPH + H(+) [RHEA:12344]
Step 2 of 2: glutamate-1-semialdehyde 2,1-aminomutase (EC 5.4.3.8). Genes: hemL (E1202_02265, A0A4R5C373)
  (S)-4-amino-5-oxopentanoate = 5-aminolevulinate [RHEA:14265]

Sub-pathway: coproporphyrinogen-III from 5-aminolevulinate
Step 1 of 4: porphobilinogen synthase (EC 4.2.1.24). Genes: hemB (E1202_02225, A0A4R5BZV2)
  2 5-aminolevulinate = porphobilinogen + 2 H2O + H(+) [RHEA:24064]
Step 4 of 4: uroporphyrinogen decarboxylase (EC 4.1.1.37). Genes: hemE (E1202_05740, A0A4R5BWT9)
  uroporphyrinogen III + 4 H(+) = coproporphyrinogen III + 4 CO2 [RHEA:19865]

Pathway: protoporphyrin-IX biosynthesis (porphyrin-containing compound metabolism) in Saccharopolyspora karakumensis.
